Organism: Danio rerio

Inferred computationally, by protein orthology, from the curated human pathway; names of forms and residue numbers follow that pathway's proteins.

Steps, following the curated links (steps without a link are placed after those that make their inputs):

1. CES1,CES2 hydrolyze ASA- to ST
Inputs: ASA- (hepatocyte) + H2O
Outputs: acetate + H+ + ST (hepatocyte)
Location: endoplasmic reticulum lumen
Enzyme or catalyst: CES1 trimer, CES2, carboxylic ester hydrolase activity (EC 3.1.1.1)
Where:
  ASA- (hepatocyte) = acetylsalicylate
  ST (hepatocyte) = salicylate
  CES1 trimer, CES2 = any of CES1 trimer, ces2a(27-559)
  CES1 trimer = complex of 3 Homologues of CES1
  Homologues of CES1 = any of ces2a(18-567), ces3
References, PMID: 16943252, 5013373, 16858120, 16837570, 28677105, 7206363, 22674043, 9144407
Next: step 4, step 2

2. CYP2,3 cytochromes hydroxylate ST to 2,5-DHBA
Inputs: O2 + ST (hepatocyte)
Outputs: 2,5-DHBA + H2O
Location: endoplasmic reticulum lumen
Enzyme or catalyst: CYP2,3 cytochromes [endoplasmic reticulum membrane], monooxygenase activity
Where:
  2,5-DHBA = 2,5-dihydroxybenzoate
  CYP2,3 cytochromes = any of Homologues of CYP2D6, CYP2E1 (cyp2y3), Homologues of CYP3A4
  Homologues of CYP2D6 = any of A0A0R4IP03, CYP2D6 (cyp2aa12), CYP2D6 (LOC103909721), CYP2D6 (cyp2aa9), CYP2D6 (cyp2aa1), CYP2D6 (cyp2aa3), E7FGY5, CYP2D6 (cyp2aa2), CYP2D6 (cyp2p7), CYP2D6 (cyp2ad3), CYP2D6 (cyp2ad6), Q5TZ85, CYP2D6 (cyp2p8), CYP2D6 (cyp2n13), CYP2D6 (cyp2v1), CYP2D6 (cyp2p10), CYP2D6 (cyp2p6), CYP2D6 (cyp2ad2)
  Homologues of CYP3A4 = any of A0A8M6Z4Z2(2-503), CYP3A4 (cyp3c4), CYP3A4 (cyp3a65), CYP3A4 (cyp3c1)
References, PMID: 3342084, 25840124

3. ACSM2B-like proteins transform 2,5-DHBA to 2,5-DHB-CoA
Inputs: ATP + 2,5-DHBA + CoA
Outputs: 2,5-DHB-CoA + PPi + AMP
Location: mitochondrial matrix
Enzyme or catalyst: acsm3, CoA-ligase activity
Where:
  CoA = coenzyme A(4-)
  2,5-DHB-CoA = 2,5-dihydroxybenzoyl-CoA
References, PMID: 5862532, 3705620, 12616642, 10434065

4. CYP2,3 cytochromes hydroxylate ST to 2,3-DHBA
Inputs: O2 + ST (hepatocyte)
Outputs: 2,3-DHBA + H2O
Location: endoplasmic reticulum lumen
Enzyme or catalyst: CYP2,3 cytochromes [endoplasmic reticulum membrane], monooxygenase activity
Where:
  2,3-DHBA = 2,3-dihydroxybenzoate
References, PMID: 3342084, 25840124

5. SLCO2B1-1 transports ASA- from extracellular region to cytosol of GI cells
Inputs: ASA- [extracellular region]
Outputs: ASA- (GI cell) [cytosol]
Enzyme or catalyst: slco2b1 [plasma membrane], secondary active transmembrane transporter activity
Where:
  ASA- = acetylsalicylate
  ASA- (GI cell) = acetylsalicylate
References, PMID: 15911216, 18582575, 13929721
Leads on, in another pathway, to: ASA- acetylates PTGS1; ASA- acetylates PTGS2

6. CES2 hydrolyzes ASA-
Inputs: ASA- (GI cell) + H2O
Outputs: ST (GI cell) + acetate + H+
Location: endoplasmic reticulum lumen
Enzyme or catalyst: ces2a(27-559), carboxylesterase activity (EC 3.1.1.1)
Where:
  ST (GI cell) = salicylate
References, PMID: 16943252, 5013373, 16858120, 16837570, 28677105, 7206363, 22674043

7. MCTs mediate proton-coupled transport of monocarboxylates and ketone bodies
Inputs: MCT substrates [extracellular region] + H+ [extracellular region]
Outputs: MCT substrates [cytosol] + H+ [cytosol]
Enzyme or catalyst: SLC16A1:BSG [plasma membrane], monocarboxylic acid transmembrane transporter activity
Where:
  MCT substrates = any of LACT, ACA, bHBA, PYR, ASA-, ST
  LACT = (S)-lactic acid
  ACA = acetoacetic acid
  bHBA = 3-hydroxybutyrate
  PYR = pyruvate
  ST = salicylate
  SLC16A1:BSG = complex of BSG, slc16a1a
References, PMID: 15911216, 10590411, 17701893, 18582575, 13929721, 8124722, 24265240
Follows, from another pathway: SLC22A12 exchanges extracellular urate for cytosolic LACT
Leads on, in another pathway, to: ASA- acetylates PTGS1; SLC22A12 exchanges extracellular urate for cytosolic LACT; ASA- acetylates PTGS2

8. SLC22A7 transports ASA-,ST into liver cells
Inputs: ASA-, ST [extracellular region]
Outputs: ASA-, ST (hepatocyte) [cytosol]
Enzyme or catalyst: slc22a7a [plasma membrane], secondary active transmembrane transporter activity
Where:
  ASA-, ST = any of ST, ASA-
  ASA-, ST (hepatocyte) = any of ST (hepatocyte), ASA- (hepatocyte)
References, PMID: 9650585, 11327718, 6487359
Leads on, in another pathway, to: ASA- acetylates PTGS1; ASA- acetylates PTGS2

9. ABCC2, ABCC3 transport salicylate metabolites out of hepatic cells
Inputs: salicylate metabolites [cytosol] + ATP [cytosol] + H2O [cytosol]
Outputs: Pi [cytosol] + salicylate metabolites [extracellular region] + ADP [cytosol]
Enzyme or catalyst: ABCC2 [plasma membrane], ABC-type transporter activity
Where:
  salicylate metabolites = any of gentisuric acid, SUA, 2,3-dihydroxybenzoate, 2,5-dihydroxybenzoate, SAAG, SAPG
  SUA = salicyluric acid
  SAAG = salicylic acyl beta-D-glucuronide (1-)
  SAPG = 1-salicylate O-glucuronide(1-)
References, PMID: 11581266, 10220572

Participating genes (31): A0A0R4IP03, A0A8M6Z4Z2, E7FGY5, LOC103909721, Q5TZ85, abcc2, acsm3, bsg, ces2a, ces3, cyp2aa1, cyp2aa12, cyp2aa2, cyp2aa3, cyp2aa9, cyp2ad2, cyp2ad3, cyp2ad6, cyp2n13, cyp2p10, cyp2p6, cyp2p7, cyp2p8, cyp2v1, cyp2y3, cyp3a65, cyp3c1, cyp3c4, slc16a1a, slc22a7a, slco2b1

These steps make up the pathway: Aspirin ADME
Reactome R-DRE-9749641; GO: xenobiotic metabolic process (GO:0006805)

Part of: Drug ADME

References, PMID: 4823623, 602882, 9210194, 3888490, 4208101, 1673839, 22674043, 1980